Organism: Leucopsar rothschildi. Proteins placed by automatic annotation (unreviewed entries).

Member: phosphatidylinositol N-acetylglucosaminyltransferase (EC 2.4.1.198). Genes: Piga (LEUROT_R06263, A0A7K8DUD3)
  a 1,2-diacyl-sn-glycero-3-phospho-(1D-myo-inositol) + UDP-N-acetyl-alpha-D-glucosamine = a 6-(N-acetyl-alpha-D-glucosaminyl)-1-(1,2-diacyl-sn-glycero-3-phospho)-1D-myo-inositol + UDP + H(+) [RHEA:14789]
Other members. Genes: Pigg (LEUROT_R07785, A0A7K8DU01), Pigl (LEUROT_R11673, A0A7K8DW09), Pigm (LEUROT_R02759, A0A7K8DW93), Pigs (LEUROT_R11840, A0A7K8E183), Pigp (LEUROT_R12765, A0A7K8E1D2), Pigh (LEUROT_R13509, A0A7K8E482), Pigk (LEUROT_R02245, A0A7K8E6K0), Pigu (LEUROT_R14771, A0A7K8EB24), Pign (LEUROT_R11215, A0A7K8ED64), Pigw (LEUROT_R02283, A0A7K8EFK3), Pigc (LEUROT_R08121, A0A7K8EGY2), Pigf (LEUROT_R09403, A0A7K8ERE8), Pigx (LEUROT_R00098, A0A7K8ESE6)

Pathway: glycosylphosphatidylinositol-anchor biosynthesis (glycolipid biosynthesis) in Leucopsar rothschildi.
